CRISPR-Cas system in Kosmotoga olearia TBF 19.5.1

Genome GCF_000023325.1 (Thermotogota); 13 of 46 orthologous groups present.

- Cas3, CRISPR-Cas type I system-associated endonuclease/helicase Cas3 (COG1203): KOLE_RS03405 (WP_015868053.1, 776 aa)
- Cmr4, CRISPR-Cas system type III CMR-effector complex subunit Cmr4, RAMP superfamily Cas7 group (COG1336): KOLE_RS03370 (WP_015868046.1, 314 aa), KOLE_RS06380 (WP_015868620.1, 326 aa)
- Csm3, CRISPR-Cas system type III CSM-effector complex subunit Csm3, RAMP superfamily Cas7 group (COG1337): KOLE_RS06390 (WP_015868622.1, 357 aa)
- Cas2, CRISPR/Cas system-associated endoribonuclease Cas2 (COG1343): KOLE_RS03355 (WP_015868043.1, 89 aa), KOLE_RS03390 (WP_272940773.1, 85 aa)
- Cmr1, CRISPR-Cas system type III CMR-effector complex subunit Cmr1, RAMP superfamily Cas7 group (COG1367): KOLE_RS03385 (WP_015868049.1, 359 aa)
- Cas4, CRISPR/Cas system-associated exonuclease Cas4, RecB family (COG1468): KOLE_RS03400 (WP_015868052.1, 165 aa)
- Cas1, CRISPR-Cas system-associated integrase Cas1 (COG1518): KOLE_RS03395 (WP_015868051.1, 329 aa), KOLE_RS11450 (WP_237697536.1, 58 aa)
- Cas6, CRISPR/Cas system endoribonuclease Cas6, RAMP superfamily (COG1583): KOLE_RS02495 (WP_012744998.1, 260 aa), KOLE_RS03425 (WP_015868057.1, 242 aa)
- Cmr6, CRISPR/Cas system CMR subunit Cmr6, Cas7 group, RAMP superfamily (COG1604): KOLE_RS03380 (WP_015868048.1, 400 aa)
- Cas5, CRISPR/Cas system-associated protein Cas5, RAMP superfamily (COG1688): KOLE_RS03410 (WP_015868054.1, 236 aa)
- Cas7, CRISPR-Cas system type I effector complex subunit Cas7,  RAMP superfamily (COG3649): KOLE_RS03415 (WP_015868055.1, 312 aa)
- Cas8b1, CRISPR-Cas system type I-B effector complex large subunit Cas8b1 (COG5938): KOLE_RS03420 (WP_015868056.1, 599 aa)
- Csx10gr5, CRISPR-Cas system type II-D effector complex subunit Csx10, RAMP superfamily Cas5 group (COG5950): KOLE_RS03360 (WP_015868044.1, 276 aa), KOLE_RS06370 (WP_015868618.1, 297 aa)
Not found in this genome: Csm5 (COG1332), Cas10 (COG1353), Csm2 (COG1421), Csx1 (COG1517), Csm4 (COG1567), Cmr3 (COG1769), Cas7 (COG1857), Cas3 (COG2254), Cmr5 (COG3337), Csa3 (COG3415), Cas9 (COG3513), Csm6 (COG4006), Cas4 (COG4343), Cas6a (COG5551), Cas10d (COG5930), Cas12a (COG5931), Cas3f (COG5932), Cas5f (COG5933), Cas6e (COG5934), Cas6f (COG5935), Cas7f (COG5936), Cas8a4 (COG5937), Cas8b2 (COG5939), Cas8b3 (COG5940), Cas8c (COG5941), Cas8e (COG5942), Cas8f (COG5943), Cas8g1 (COG5944), Csb1gr7 (COG5945), Csb5gr5 (COG5946), Csc1gr5 (COG5947), Csc2gr7 (COG5948), Cse2gr11 (COG5949)
